Gluconeogenesis in Marinococcus luteus

Class: Carbohydrate biosynthesis. Proteins placed by automatic annotation (unreviewed entries).

Member: glucose-6-phosphate isomerase (EC 5.3.1.9). Genes: pgi (SAMN05421781_2820, A0A1H2XNM4)
  alpha-D-glucose 6-phosphate = beta-D-fructose 6-phosphate [RHEA:11816]
Member: triose-phosphate isomerase (EC 5.3.1.1). Genes: tpiA (SAMN05421781_2741, A0A1H2XIT9)
  D-glyceraldehyde 3-phosphate = dihydroxyacetone phosphate [RHEA:18585]
Member: phosphoenolpyruvate carboxykinase (ATP) (EC 4.1.1.49). Genes: pckA (SAMN05421781_2837, A0A1H2XPL2)
  oxaloacetate + ATP = phosphoenolpyruvate + ADP + CO2 [RHEA:18617]
